Organism: Pluvianellus socialis. Proteins placed by automatic annotation (unreviewed entries).

Sub-pathway: CTP from cytidine
Step 1 of 3: uridine/cytidine kinase (EC 2.7.1.48). Genes: Uck2 (PLUSOC_R13699, A0A7L3D6N8)
  uridine + ATP = UMP + ADP + H(+) [RHEA:16825]
  cytidine + ATP = CMP + ADP + H(+) [RHEA:24674]
Step 1 of 3: uridine/cytidine kinase (EC 2.7.1.48). Genes: Uck1 (PLUSOC_R12549, A0A7L3CST4), Uckl1_0 (PLUSOC_R05029, A0A7L3DE20), Uckl1_1 (PLUSOC_R10061, A0A7L3DTM4)
  cytidine + ATP = CMP + ADP + H(+) [RHEA:24674]
  uridine + ATP = UMP + ADP + H(+) [RHEA:16825]

Pathway: CTP biosynthesis via salvage pathway (pyrimidine metabolism) in Pluvianellus socialis.
